Glycogen biosynthesis in Aliiroseovarius sediminilitoris

Class: Glycan biosynthesis. Proteins placed by automatic annotation (unreviewed entries).

Member: glucose-1-phosphate adenylyltransferase (EC 2.7.7.27). Genes: glgC (SAMN05444851_3225, A0A1I0R733)
  alpha-D-glucose 1-phosphate + ATP + H(+) = ADP-alpha-D-glucose + diphosphate [RHEA:12120]
Member: starch synthase (EC 2.4.1.21). Genes: glgA (SAMN05444851_3224, A0A1I0R758)
  [(1->4)-alpha-D-glucosyl](n) + ADP-alpha-D-glucose = [(1->4)-alpha-D-glucosyl](n+1) + ADP + H(+) [RHEA:18189]
Other members. Genes: glgB (SAMN05444851_3219, A0A1I0R705)
